Methylglyoxal degradation in Candidatus Kinetoplastidibacterium kentomonadis

Class: Secondary metabolite metabolism. Proteins placed by automatic annotation (unreviewed entries).

Sub-pathway: (R)-lactate from methylglyoxal
Step 2 of 2: hydroxyacylglutathione hydrolase (EC 3.1.2.6). Genes: gloB (CKSOR_00578, A0A3S7JAI6)
  an S-(2-hydroxyacyl)glutathione + H2O = a 2-hydroxy carboxylate + glutathione + H(+) [RHEA:21864]
